EMBL GEMs Kytococcus aerolatus DSM 22179: Glyoxylate Metabolism
Organism: Kytococcus aerolatus DSM 22179
3 reactions and 1 gene.
The model file names no subsystems; reactions are grouped by the subsystem or pathway that their identifiers have in BiGG, VMH, KEGG or MetaCyc, so a group may be only a fragment of its pathway.

- ATP + (R)-Glycerate => 3-Phospho-D-glycerate + ADP + H+ in the cytosol. Glycerate kinase (EC 2.7.1.31), no gene assigned.
- Glyoxylate + H+ + NADH => Glycolate + NAD+ in the cytosol. Glycolate dehydrogenase (NAD) (EC 1.1.1.79), encoded by WP_088818580.1.
- Glyoxylate + H+ + NADPH => Glycolate + NADP+ in the cytosol. Glycolate dehydrogenase (NADP) (EC 1.1.1.79), encoded by WP_088818580.1.